Glycogen biosynthesis in Mycolicibacterium brisbanense

Class: Glycan biosynthesis. Proteins placed by automatic annotation (unreviewed entries).

Member: glucose-1-phosphate adenylyltransferase (EC 2.7.7.27). Genes: glgC (RMCB_2018, A0A100VXQ0), glgC (RMCB_4729, A0A124E0I3)
  alpha-D-glucose 1-phosphate + ATP + H(+) = ADP-alpha-D-glucose + diphosphate [RHEA:12120]
Member: maltokinase (EC 2.7.1.175). Genes: RMCB_5076 (A0A124E0M6)
  D-maltose + ATP = alpha-maltose 1-phosphate + ADP + H(+) [RHEA:31915]
Other members. Genes: glgB (RMCB_6541, A0A117I7Z1)
